L-threonine biosynthesis in Zhouia amylolytica AD3

Class: Amino-acid biosynthesis. Proteins placed by automatic annotation (unreviewed entries).

Sub-pathway: L-threonine from L-aspartate
Step 1 of 5: aspartate kinase (EC 2.7.2.4). Genes: P278_31000 (W2ULK0)
  L-aspartate + ATP = 4-phospho-L-aspartate + ADP [RHEA:23776]
Step 1 of 5: aspartate kinase (EC 2.7.2.4); homoserine dehydrogenase (EC 1.1.1.3). Genes: P278_21940 (W2UNI9), P278_06940 (W2USG9)
  L-aspartate + ATP = 4-phospho-L-aspartate + ADP [RHEA:23776]
  L-homoserine + NAD(+) = L-aspartate 4-semialdehyde + NADH + H(+) [RHEA:15757]
  L-homoserine + NADP(+) = L-aspartate 4-semialdehyde + NADPH + H(+) [RHEA:15761]
Step 2 of 5: aspartate-semialdehyde dehydrogenase (EC 1.2.1.11). Genes: asd (P278_27280, W2UKX3)
  L-aspartate 4-semialdehyde + phosphate + NADP(+) = 4-phospho-L-aspartate + NADPH + H(+) [RHEA:24284]
Step 5 of 5: threonine synthase (EC 4.2.3.1). Genes: P278_06920 (W2UR54)
  O-phospho-L-homoserine + H2O = L-threonine + phosphate [RHEA:10840]
